N-acetylneuraminate degradation in Bifidobacterium vansinderenii

Class: Amino-sugar metabolism. Proteins placed by automatic annotation (unreviewed entries).

Sub-pathway: D-fructose 6-phosphate from N-acetylneuraminate
Step 3 of 5: N-acylglucosamine-6-phosphate 2-epimerase (EC 5.1.3.9). Genes: nanE (Tam10B_0731, A0A229VYZ7)
  an N-acyl-D-glucosamine 6-phosphate = an N-acyl-D-mannosamine 6-phosphate [RHEA:23932]
Step 5 of 5: glucosamine-6-phosphate deaminase (EC 3.5.99.6). Genes: nagB (Tam10B_0737, A0A229VYW3)
  alpha-D-glucosamine 6-phosphate + H2O = beta-D-fructose 6-phosphate + NH4(+) [RHEA:12172]
